Organism: Acinetobacter bereziniae LMG 1003 = CIP 70.12. Proteins placed by automatic annotation (unreviewed entries).

Member: glycerol-3-phosphate dehydrogenase [NAD(P)(+)] (EC 1.1.1.94); glycerol-3-phosphate dehydrogenase (NAD(+)) (EC 1.1.1.8). Genes: gpsA (F938_02477, N9ERQ3)
  sn-glycerol 3-phosphate + NAD(+) = dihydroxyacetone phosphate + NADH + H(+) [RHEA:11092]
  sn-glycerol 3-phosphate + NADP(+) = dihydroxyacetone phosphate + NADPH + H(+) [RHEA:11096]

Pathway: glycerophospholipid metabolism (membrane lipid metabolism) in Acinetobacter bereziniae LMG 1003 = CIP 70.12.
